A KEGG organism pathway
Organism: Mycobacterium cookii (Prokaryotes > Bacteria > Actinomycetota > Mycobacterium)
Derived from the reference map by orthology, which does not show that the pathway is active here.

## Reaction sequence 1 (genes listed for only part of it)
1) Phosphoenolpyruvate + D-Erythrose 4-phosphate => 2-Dehydro-3-deoxy-D-arabino-heptonate 7-phosphate. Phosphoenolpyruvate + D-Erythrose 4-phosphate + H2O <=> 2-Dehydro-3-deoxy-D-arabino-heptonate 7-phosphate + Orthophosphate (R01826, EC 2.5.1.54). Catalysed by 3-deoxy-7-phosphoheptulonate synthase: aroG (MCOO_11840).
2) 2-Dehydro-3-deoxy-D-arabino-heptonate 7-phosphate => 3-Dehydroquinate. 2-Dehydro-3-deoxy-D-arabino-heptonate 7-phosphate <=> 3-Dehydroquinate + Orthophosphate (R03083, EC 4.2.3.4). Catalysed by 3-dehydroquinate synthase: aroB_1 (MCOO_04150).
3) 3-Dehydroquinate <=> 3-Dehydroshikimate. 3-Dehydroquinate <=> 3-Dehydroshikimate + H2O (R03084, EC 4.2.1.10). Catalysed by 3-dehydroquinate dehydratase II: aroQ (MCOO_04160).
4) 3-Dehydroshikimate <=> Shikimate. Reaction R02413. No gene is listed for this step.
5) Shikimate => Shikimate 3-phosphate. ATP + Shikimate <=> ADP + Shikimate 3-phosphate (R02412, EC 2.7.1.71). Catalysed by shikimate kinase: aroK_1 (MCOO_04140).
6) Shikimate 3-phosphate <=> 5-O-(1-Carboxyvinyl)-3-phosphoshikimate. Phosphoenolpyruvate + Shikimate 3-phosphate <=> Orthophosphate + 5-O-(1-Carboxyvinyl)-3-phosphoshikimate (R03460, EC 2.5.1.19). Catalysed by 3-phosphoshikimate 1-carboxyvinyltransferase: aroA (MCOO_44970).
7) 5-O-(1-Carboxyvinyl)-3-phosphoshikimate => Chorismate. 5-O-(1-Carboxyvinyl)-3-phosphoshikimate <=> Chorismate + Orthophosphate (R01714, EC 4.2.3.5). Catalysed by chorismate synthase: aroC (MCOO_04130).

## Reaction sequence 2 (genes listed for only part of it)
1) Chorismate => Anthranilate. Chorismate + Ammonia <=> Anthranilate + Pyruvate + H2O (R00985, EC 4.1.3.27). Catalysed by anthranilate synthase component I: trpE (MCOO_06180). Alternatively: Chorismate + L-Glutamine <=> Anthranilate + Pyruvate + L-Glutamate (R00986, EC 4.1.3.27). Catalysed by anthranilate synthase component I: trpE.
2) Anthranilate <=> N-(5-Phospho-D-ribosyl)anthranilate. Reaction R01073. No gene is listed for this step.
3) N-(5-Phospho-D-ribosyl)anthranilate <=> 1-(2-Carboxyphenylamino)-1-deoxy-D-ribulose 5-phosphate (R03509, EC 5.3.1.24). Catalysed by phosphoribosyl isomerase A: priA_2 (MCOO_06110).
4) 1-(2-Carboxyphenylamino)-1-deoxy-D-ribulose 5-phosphate <=> Indoleglycerol phosphate. 1-(2-Carboxyphenylamino)-1-deoxy-D-ribulose 5-phosphate <=> Indoleglycerol phosphate + CO2 + H2O (R03508, EC 4.1.1.48). Catalysed by indole-3-glycerol phosphate synthase: trpC (MCOO_06200).
5) Indoleglycerol phosphate <=> L-Tryptophan. L-Serine + Indoleglycerol phosphate <=> L-Tryptophan + D-Glyceraldehyde 3-phosphate + H2O (R02722, EC 4.2.1.20). Catalysed by tryptophan synthase alpha chain: trpA (MCOO_06220); tryptophan synthase beta chain: trpB (MCOO_06210).

## Reaction sequence 3
1) Chorismate <=> Prephenate (R01715, EC 5.4.99.5). Catalysed by chorismate mutase: MCOO_22600.
2) Prephenate => Phenylpyruvate. Prephenate <=> Phenylpyruvate + H2O + CO2 (R01373, EC 4.2.1.51). Catalysed by prephenate dehydratase: pheA (MCOO_30610).
3) Phenylpyruvate <=> L-Phenylalanine. L-Phenylalanine + 2-Oxoglutarate <=> Phenylpyruvate + L-Glutamate (R00694, EC 2.6.1.9). Catalysed by histidinol-phosphate aminotransferase: hisC (MCOO_06080), MCOO_12600, pat (MCOO_30030), MCOO_42390.

## Reaction sequence 4
1) Chorismate <=> Prephenate. Reaction R01715 (MCOO_22600), as in step 1 of reaction sequence 3.
2) Prephenate <=> 3-(4-Hydroxyphenyl)pyruvate. Prephenate + NAD+ <=> 3-(4-Hydroxyphenyl)pyruvate + CO2 + NADH + H+ (R01728, EC 1.3.1.12). Catalysed by prephenate dehydrogenase: tyrA (MCOO_29270).
3) 3-(4-Hydroxyphenyl)pyruvate <=> L-Tyrosine. L-Tyrosine + 2-Oxoglutarate <=> 3-(4-Hydroxyphenyl)pyruvate + L-Glutamate (R00734, EC 2.6.1.9). Catalysed by histidinol-phosphate aminotransferase: hisC, MCOO_12600, pat, MCOO_42390.

## Further reactions
L-Arogenate => L-Phenylalanine. L-Arogenate <=> L-Phenylalanine + H2O + CO2 (R00691, EC 4.2.1.51). Catalysed by prephenate dehydratase: pheA.
Indoleglycerol phosphate <=> Indole. Indoleglycerol phosphate <=> Indole + D-Glyceraldehyde 3-phosphate (R02340, EC 4.2.1.20). Catalysed by tryptophan synthase alpha chain: trpA; tryptophan synthase beta chain: trpB.
Indole => L-Tryptophan. L-Serine + Indole <=> L-Tryptophan + H2O (R00674, EC 4.2.1.20). Catalysed by tryptophan synthase alpha chain: trpA; tryptophan synthase beta chain: trpB.

Name of this pathway: Phenylalanine, tyrosine and tryptophan biosynthesis - Mycobacterium cookii
KEGG pathway mcoo00400
Class: Metabolism > Amino acid metabolism
